TGF-beta signaling pathway - Rhincodon typus (whale shark)
KEGG pathway rtp04350
Organism: Rhincodon typus (whale shark) (Eukaryotes > Animals > other Vertebrates > Cartilaginous fishes)
Genes are placed on KEGG's reference pathway by orthology. The organism may not use every step.
Class: Environmental Information Processing > Signal transduction

[Interactions and regulation (reference wiring, genes placed by orthology)]
- bmp4/109915190 [BMP4] activates bmpr1aa/bmpr1ba/109912785 [ACVR1].
- bmpr1aa/bmpr1ba/109912785 [ACVR1] activates smad1/smad9/109923395 [SMAD5] by phosphorylation.
- bmpr1aa/bmpr1ba/109912785 [ACVR1] binds bmpr2b/109912424 [ACVR2A] and 109917315 [HJV].
- 109927470 [INHBB] activates bmpr1aa/bmpr1ba/109912785 [ACVR1].
- The complex of Fe3+ + tfa/109935991 [TF] activates 109922973 [TFRC].
- Fe3+ binds tfa/109935991 [TF].
- rgmd/rgmb binds bmpr1aa/bmpr1ba/109912785 [ACVR1].
- nbl1 inhibits bmp4 group (bmp4, bmp5, bmp6, gdf6a, gdf7, amh, 109915190 [BMP4], 109918098 [BMP7], 109923054 [GDF5]).
- bmp4 group activates bmpr2b.
- chrd inhibits bmp4 group.
- nog2 inhibits bmp4 group.
- bambia/109912176 [BAMBI] inhibits bmpr1aa/bmpr1ba/109912785 [ACVR1].
- smad1/smad9/109923395 [SMAD5] induces expression of id1/id2a/id4.
- mapk1 inhibits smad1/smad9/109923395 [SMAD5] and smad2.
- tmem53/si:dkey-5i3.5 inhibits smad1/smad9/109923395 [SMAD5].
- thbs1b inhibits ltbp1.
- ltbp1 inhibits tgfb2/tgfb5.
- tgfb2/tgfb5 activates tgfbr2b/tgfbr2l.
- tgfbr2b/tgfbr2l activates 109911121 [RHOA] and ppp2cb/109912895 [PPP2R1]/109912238 [PPP2C].
- ppp2cb/109912895 [PPP2R1]/109912238 [PPP2C] activates 109911139 [RPS6KB] by dephosphorylation.
- dcn/109937343 [DCN] inhibits tgfb2/tgfb5.
- 109928154 [IFNG] indirectly activates smad6b/smad7/125481779 [SMAD6].
- smad6b/smad7/125481779 [SMAD6] inhibits smad2 and smad1/smad9/109923395 [SMAD5].
- smad6b/smad7/125481779 [SMAD6] binds 109934829 [SMURF].
- 109934829 [SMURF] inhibits the complex of tgfbr2b/tgfbr2l + tgfbr1b.
- lta-b group (lta-b, 109910851 [TNF], 109910852 [TNF], 109910853 [TNF], 125488288 [TNF]) indirectly activates smad6b/smad7/125481779 [SMAD6].
- bambia/109912176 [BAMBI] inhibits tgfbr1b.
- tgfbr1b activates smad2 by phosphorylation.
- smad2 activates the complex of 109912302 [TFDP1] + e2f4/109917377 [E2F4_5] + rbl1.
- The complex of 109912302 [TFDP1] + e2f4/109917377 [E2F4_5] + rbl1 represses expression of mych/109916636 [MYC].
- mych/109916636 [MYC] inhibits cdkn2.
- The complex of 109912239 [SKP1]/109934365 [SKP1] + cul1b + rbx1 inhibits smad2.
- skia binds the complex of skila + hdac1/109913967 [HDAC1_2] + sin3aa.
- 109938097 [FMOD] inhibits tgfb2/tgfb5.
- 109920126 [NRROS] activates tgfb2/tgfb5 by binding.
- tgif1/109933423 [TGIF2] inhibits smad2.
- 109934587 [EP300] induces expression of cdkn2.
- fsta inhibits inhbab/109927470 [INHBB].
- inhbab/109927470 [INHBB] activates 109912424 [ACVR2A].
- inhbab/109927470 [INHBB] inhibits tgfb2/tgfb5.
- bambia/109912176 [BAMBI] inhibits 109912785 [ACVR1]/109912784 [ACVR1B].
- 109912785 [ACVR1]/109912784 [ACVR1B] activates smad2 by phosphorylation.
- 109912784 [ACVR1B] activates smad2 by phosphorylation.
- smad2 induces expression of pitx2.

[Genes]
- 109912239: S-phase kinase-associated protein 1 [K03094]
- 109934365: S-phase kinase-associated protein 1-like isoform X1 [K03094]
- 109910851: tumor necrosis factor-like [K03156]
- 109910852: tumor necrosis factor-like [K03156]
- 109910853: tumor necrosis factor-like [K03156]
- lta-b (109916901): lymphotoxin-alpha-like [K03156]
- 125488288: tumor necrosis factor-like [K03156]
- cul1b (109916300): cullin-1b [K03347]
- 109912895: serine/threonine-protein phosphatase 2A 65 kDa regulatory subunit A alpha isoform [K03456]
- rbx1 (109921792): E3 ubiquitin-protein ligase RBX1 [K03868; EC 2.3.2.32]
- mapk1 (109918415): mitogen-activated protein kinase 1 [K04371; EC 2.7.11.24]
- 109916636: myc proto-oncogene protein-like [K04377]
- mych (109923817): myelocytomatosis oncogene homolog [K04377]
- 109912238: serine/threonine-protein phosphatase 2A catalytic subunit alpha isoform [K04382; EC 3.1.3.16]
- ppp2cb (109934366): serine/threonine-protein phosphatase 2A catalytic subunit beta isoform [K04382; EC 3.1.3.16]
- tgfbr2b (109916891): TGF-beta receptor type-2 [K04388; EC 2.7.11.30]
- tgfbr2l (109926924): TGF-beta receptor type-2 isoform X1 [K04388; EC 2.7.11.30]
- 109934587: histone acetyltransferase p300-like [K04498; EC 2.3.1.48]
- smad2 (109914262): mothers against decapentaplegic homolog 2 [K04500]
- 109911121: transforming protein RhoA isoform X1 [K04513]
- chrd (109928882): chordin [K04657]
- nog2 (109920839): noggin [K04658]
- dcn (109920536): decorin [K04660]
- 109937343: decorin [K04660]
- fsta (109933493): follistatin [K04661]
- bmp4 (109911221): bone morphogenetic protein 4 [K04662]
- 109915190: bone morphogenetic protein 4 [K04662]
- bmp5 (109915442): bone morphogenetic protein 5 [K04663]
- 109923054: growth differentiation factor 5 [K04664]
- amh (109926287): anti-mullerian hormone [K04665]
- inhbab (109935890): inhibin beta A chain [K04667]
- 109912424: activin receptor type-2A [K04670; EC 2.7.11.30]
- bmpr2b (109916147): bone morphogenetic protein receptor type-2 [K04671; EC 2.7.11.30]
- bmpr1aa (109918505): bone morphogenetic protein receptor, type IAa [K04673; EC 2.7.11.30]
- tgfbr1b (109921531): TGF-beta receptor type-1b [K04674; EC 2.7.11.30]
- 109912785: activin receptor type-1 [K04675; EC 2.7.11.30]
- smad1 (109939056): mothers against decapentaplegic homolog 1 [K04676]
- smad6b (109930117): mothers against decapentaplegic homolog 6 [K04677]
- 125481779: mothers against decapentaplegic homolog 6 [K04677]
- 109934829: E3 ubiquitin-protein ligase SMURF2 [K04678; EC 2.3.2.26]
- id1 (109915253): DNA-binding protein inhibitor ID1 [K04680]
- rbl1 (109919372): retinoblastoma-like protein 1 [K04681]
- 109917377: transcription factor E2F4/5 [K04682]
- e2f4 (109918432): transcription factor E2F4/5 [K04682]
- 109912302: transcription factor Dp-1-like [K04683]
- cdkn2 (109929975): cyclin-dependent kinase inhibitor 2B [K04685]
- pitx2 (109933489): paired-like homeodomain transcription factor 2 [K04686]
- 109928154: interferon gamma-like [K04687]
- 109911139: ribosomal protein S6 kinase beta-1-like [K04688; EC 2.7.11.1]
- 109913967: probable histone deacetylase 1-B [K06067; EC 3.5.1.98]
- hdac1 (109936171): histone deacetylase 2 isoform X1 [K06067; EC 3.5.1.98]
- 109922973: transferrin receptor protein 1-like [K06503]
- 109916808: fibrillin 1 [K06825]
- rgmb (109926840): RGM domain family member B [K06847]
- 109938097: fibromodulin [K08121]
- 109912176: BMP and activin membrane-bound inhibitor [K10162]
- bambia (109919778): BMP and activin membrane-bound inhibitor [K10162]
- sin3aa (109916074): SIN3 transcription regulator family member Aa [K11644]
- tgfb2 (109911779): transforming growth factor beta-2 proprotein [K13376]
- tgfb5 (109926035): transforming growth factor beta-2 proprotein [K13376]
- 109912784: TGF-beta receptor type-1 [K13567; EC 2.7.11.30]
- bmpr1ba (109928357): bone morphogenetic protein receptor type-1B isoform X1 [K13578; EC 2.7.11.30]
- tfa (109917992): transferrin-a [K14736]
- 109935991: serotransferrin-A-like [K14736]
- 109918098: bone morphogenetic protein 7 [K16621]
- bmp6 (109930112): bone morphogenetic protein 7 [K16621]
- 109923395: mothers against decapentaplegic homolog 5 [K16790]
- smad9 (109923561): mothers against decapentaplegic homolog 5 [K16790]
- thbs1b (109918114): thrombospondin-1 [K16857]
- id2a (109936635): DNA-binding protein inhibitor ID2 [K17693]
- id4 (109917673): DNA-binding protein inhibitor ID4 [K17695]
- skila (109927656): Ski-like protein [K18499]
- tgif1 (109927811): homeobox protein TGIF1 [K19383]
- 109933423: homeobox protein TGIF2 [K19553]
- nbl1 (109917805): neuroblastoma suppressor of tumorigenicity 1 [K19558]
- ltbp1 (109919065): latent transforming growth factor beta binding protein 1 [K19559]
- smad7 (109934966): mothers against decapentaplegic homolog 7 [K19631]
- gdf6a (109917835): growth differentiation factor 6 [K20012]
- gdf7 (109932591): growth differentiation factor 7 [K20013]
- 109927470: inhibin beta B chain [K22687]
- rgmd (109923646): repulsive guidance molecule A [K23096]
- 109917315: hemojuvelin [K23100]
- 109918225: thrombospondin type-1 domain-containing protein 4 [K23377]
- 109920126: transforming growth factor beta activator LRRC33 [K26317]
- skia (109914217): Ski oncogene [K26503]
- si:dkey-5i3.5 (109912294): transmembrane protein 53 [K28359]
- tmem53 (109917959): transmembrane protein 53 [K28359]
